# Clade-specific metabolism > Brassicaceae > glucosinolate biosynthesis > benzenic and indolic core structure > phenylalanine N-monooxygenase

Organism: Arabidopsis thaliana
Source: MapMan bin assignment (PLAZA 5.0)

Genes assigned to this bin (2):
- CYP79A2 (phenylalanine N-monooxygenase-like protein)
- CYP79A3P (cytochrome P450, family 79, subfamily A, polypeptide 3 pseudogene)

Identifier: 30.1.1.6.1
Parent bin: Clade-specific metabolism > Brassicaceae > glucosinolate biosynthesis > benzenic and indolic core structure
